FMN biosynthesis in Pseudoalteromonas ruthenica

Class: Cofactor biosynthesis. Proteins placed by automatic annotation (unreviewed entries).

Sub-pathway: FMN from riboflavin (ATP route)
Step 1 of 1: riboflavin kinase (EC 2.7.1.26); FAD synthase (EC 2.7.7.2). Genes: TW72_04220 (A0A0F4Q3E8)
  riboflavin + ATP = FMN + ADP + H(+) [RHEA:14357]
  FMN + ATP + H(+) = FAD + diphosphate [RHEA:17237]
